Pathway: MAPK signaling pathway - Pterocles gutturalis (yellow-throated sandgrouse)
KEGG pathway pguu04010
Organism: Pterocles gutturalis (yellow-throated sandgrouse) (Eukaryotes > Animals > Birds > other Neoaves)
Genes are placed on KEGG's reference pathway by orthology. The organism may not use every step.
Class: Environmental Information Processing > Signal transduction

The mitogen-activated protein kinase (MAPK) cascade is a highly conserved module that is involved in various cellular functions, including cell proliferation, differentiation and migration. Mammals express at least four distinctly regulated groups of MAPKs, extracellular signal-related kinases (ERK)-1/2, Jun amino-terminal kinases (JNK1/2/3), p38 proteins (p38alpha/beta/gamma/delta) and ERK5, that are activated by specific MAPKKs: MEK1/2 for ERK1/2, MKK3/6 for the p38, MKK4/7 (JNKK1/2) for the JNKs, and MEK5 for ERK5. Each MAPKK, however, can be activated by more than one MAPKKK, increasing the complexity and diversity of MAPK signalling. Presumably each MAPKKK confers responsiveness to distinct stimuli. For example, activation of ERK1/2 by growth factors depends on the MAPKKK c-Raf, but other MAPKKKs may activate ERK1/2 in response to pro-inflammatory stimuli.

Interactions and regulation (reference wiring, genes placed by orthology):
3',5'-Cyclic AMP activates RAPGEF2 and 104469889 [PKA].
RAPGEF2 activates KRAS group (KRAS, NRAS, RRAS2, MRAS, 104459366 [HRAS]).
KRAS group activates 104465903 [BRAF].
KRAS group is linked to MAP3K1 (relation type not given).
104465903 [BRAF] phosphorylates 104459398 [MAP2K1] and 104468104 [MAP2K2].
104468104 [MAP2K2] phosphorylates MAPK1.
MAPK1 binds LAMTOR3.
MAPK1 phosphorylates 104465736 [MAPT], STMN1, PLA2G4B group (PLA2G4B, PLA2G4F, 104458563 [PLA2G4], 104462096 [PLA2G4], 104471785 [PLA2G4], 104471787 [PLA2G4], 104471789 [PLA2G4], 104471790 [PLA2G4], 104471791 [PLA2G4]), MKNK1, RPS6KA3 group (RPS6KA3, RPS6KA1, 104458847 [RPS6KA], 104462711 [RPS6KA]) and ELK4.
LAMTOR3 binds 104459398 [MAP2K1] and 104468104 [MAP2K2].
104459398 [MAP2K1] phosphorylates MAPK1.
RPS6KA3 group phosphorylates ATF4.
MKNK1 phosphorylates ATF4.
MAP3K1 phosphorylates CHUK/IKBKB, MAP2K4, 104459398 [MAP2K1] and 104468104 [MAP2K2].
CHUK/IKBKB acts indirectly on 104469630 [NFKB1]/104470440 [NFKB1].
MAP2K4 binds CRK/CRKL and 104461128 [ARRB].
MAP2K4 phosphorylates MAPK9/104468340 [JNK].
MAPK9/104468340 [JNK] binds CRK/CRKL.
MAPK9/104468340 [JNK] phosphorylates JUN.
MAPK9/104468340 [JNK] inhibits NFATC1 and NFATC3 by phosphorylation.
104469889 [PKA] phosphorylates RAP1B/104460010 [RAP1A].
RAP1B/104460010 [RAP1A] activates 104465903 [BRAF].
Diacylglycerol activates 104463528 [PRKCA] and 104469889 [PKA].
104463528 [PRKCA] phosphorylates KRAS group.
CACNA1D group (CACNA1D, CACNA1G, CACNA1H, CACNA1S, CACNA2D1, CACNB2, CACNG1, CACNG5, 104465091 [CACNA1B], 104469827 [CACNA1C], 104469988 [CACNA1I], 104468437 [CACNA2D4], 104469126 [CACNB4], 104468357 [CACNG2], 104468306 [CACNG4]) is linked to RASGRP1/RASGRP3 via Calcium cation.
RASGRP1/RASGRP3 activates KRAS group.
AREG group (AREG, FGF1, FGF20, FGF6, FGF7, FGF3, FGF8, FGF18, FGF16, NGF, BDNF, NTF3, INS, IGF1, PDGFA, PDGFB, PDGFC, KITLG, VEGFA, VEGFC, VEGFD, HGF, ANGPT1, 104471930 [EGF], 104468147 [EREG], 104460730 [FGF], 104462853 [FGF], 104464723 [FGF], 104467493 [FGF], 104471291 [FGF], 104463635 [FGF23], 104472391 [ANGPT2], 104469878 [EFNA], 104469338 [GDNF]) activates EGFR group (EGFR, ERBB4, FGFR3, INSR, IGF1R, PDGFRA, PDGFRB, CSF1R, KIT, FLT3, FLT4, KDR, MET, TEK, RET, 104471371 [FGFR2], 104464465 [FGFR4], 104472166 [FLT1]).
GNA12/GNG12 activates RASA2.
RASA2 inhibits KRAS group.
104461274 [SOS]/104467504 [SOS] binds GRB2.
104461274 [SOS]/104467504 [SOS] activates KRAS group.
GRB2 binds EGFR group.
NF1 inhibits KRAS group.
RASA1 inhibits KRAS group.
PTPRR group (PTPRR, PTPN5, PTPN7, DUSP3) inhibits MAPK1 by dephosphorylation.
DUSP1 group (DUSP1, DUSP4, DUSP7, DUSP5, DUSP16, DUSP8, DUSP6, 104458606 [DUSP10]) inhibits MAPK1 by dephosphorylation.
HSPA8 inhibits MAPK9/104468340 [JNK].
PPP3R1 group (PPP3R1, 104458276 [PPP3C], 104458724 [PPP3C], 104468870 [PPP3C]) dephosphorylates NFATC1 and NFATC3.
SRF binds ELK4.
RAC1 group (RAC1, CDC42, RAC2, 104463010 [RAC3]) activates MAP3K1 and PAK1/PAK2.
PAK1/PAK2 phosphorylates MAP3K2/MAP3K3/104464009 [MAP3K3].
MAP4K4/104469192 [MAP4K4] phosphorylates MAP3K1.
MAP4K3 phosphorylates MAP3K1.
MAP3K8 phosphorylates MAP3K14, CHUK/IKBKB, 104459398 [MAP2K1] and 104468104 [MAP2K2].
MAP3K14 acts indirectly on 104469630 [NFKB1]/104470440 [NFKB1].
MAP3K14 phosphorylates CHUK/IKBKB.
PPM1A inhibits MAP2K3, 104464818 [MAP2K6] and MAP2K4 by dephosphorylation.
104464818 [MAP2K6] phosphorylates MAPK14 group (MAPK14, 104458907 [P38], 104463385 [P38], 104472245 [P38]).
MAPK14 group phosphorylates ATF2, ELK4, MEF2C, MAPKAPK5, MAPKAPK2/MAPKAPK3 and RPS6KA5.
RPS6KA5 phosphorylates ATF4.
MAPKAPK2/MAPKAPK3 phosphorylates ATF4.
MAP2K3 phosphorylates MAPK14 group.
MAPK8IP1 binds MAPK9/104468340 [JNK].
DUSP4 group (DUSP4, DUSP7, DUSP5, DUSP16, DUSP8, 104458606 [DUSP10]) inhibits MAPK9/104468340 [JNK] and MAPK14 group by dephosphorylation.
MECOM inhibits MAPK9/104468340 [JNK].
IL1B activates IL1RAP/104458055 [IL1R1].
IL1RAP/104458055 [IL1R1] activates MYD88.
MYD88 activates 104461023 [IRAK4].
104461023 [IRAK4] indirectly activates TRAF6.
TRAF6 binds TAB1.
TAB1 activates MAP3K7.
MAP3K7 phosphorylates MAP3K14, CHUK/IKBKB, MAP2K3, 104464818 [MAP2K6] and NLK.
FASLG activates 104467542 [TNFRSF6].
TGFB2/TGFB3 activates TGFBR2/TGFBR1/104471768 [TGFBR2].
TRADD activates 104465418 [TRAF2].
TRADD indirectly activates CASP3.
CASP3 activates STK4/STK3, PAK1/PAK2 and MAP3K1.
104465418 [TRAF2] activates MAP3K1 and TAB1.
AKT1/AKT3/104470295 [AKT] inhibits MAP2K4 by phosphorylation.
PTPRR group inhibits MAPK9/104468340 [JNK] and MAPK14 group by dephosphorylation.
TAB2 binds TRAF6.
TAB2 activates MAP3K7.
TAOK3/TAOK1 activates MAP2K3 and 104464818 [MAP2K6] by phosphorylation.
PPM1B inhibits MAP3K7 by dephosphorylation.

Genes:
104465091: voltage-dependent N-type calcium channel subunit alpha-1B-like [K04849]
104469827: voltage-dependent L-type calcium channel subunit alpha-1C [K04850]
CACNA1D (104469831): voltage-dependent L-type calcium channel subunit alpha-1D [K04851]
CACNA1G (104461007): LOW QUALITY PROTEIN: voltage-dependent T-type calcium channel subunit alpha-1G [K04854]
CACNA1H (104471657): voltage-dependent T-type calcium channel subunit alpha-1H [K04855]
104469988: voltage-dependent T-type calcium channel subunit alpha-1I-like [K04856]
CACNA1S (104465541): LOW QUALITY PROTEIN: voltage-dependent L-type calcium channel subunit alpha-1S [K04857]
CACNA2D1 (104467336): voltage-dependent calcium channel subunit alpha-2/delta-1 [K04858]
104468437: voltage-dependent calcium channel subunit alpha-2/delta-4-like [K04861]
CACNB2 (104471272): voltage-dependent L-type calcium channel subunit beta-2 [K04863]
104469126: voltage-dependent L-type calcium channel subunit beta-4 [K04865]
CACNG1 (104463112): voltage-dependent calcium channel gamma-1 subunit [K04866]
104468357: voltage-dependent calcium channel gamma-2 subunit [K04867]
104468306: LOW QUALITY PROTEIN: voltage-dependent calcium channel gamma-4 subunit-like [K04869]
CACNG5 (104466045): voltage-dependent calcium channel gamma-5 subunit [K04870]
104469889: cAMP-dependent protein kinase catalytic subunit beta isoform X1 [K04345; EC 2.7.11.11]
104460010: ras-related protein Rap-1A [K04353]
RAP1B (104465991): ras-related protein Rap-1b [K07836]
104463528: protein kinase C alpha type [K02677; EC 2.7.11.13]
RASGRP1 (104458343): RAS guanyl-releasing protein 1 [K04350]
RASGRP3 (104461654): ras guanyl-releasing protein 3 isoform X1 [K12362]
RAPGEF2 (104458504): rap guanine nucleotide exchange factor 2 [K08018]
GNA12 (104470588): guanine nucleotide-binding protein subunit alpha-12 [K04346]
GNG12 (104470715): guanine nucleotide-binding protein G(I)/G(S)/G(O) subunit gamma-12 [K04347]
RASA2 (104468353): ras GTPase-activating protein 2 [K08053]
RASA1 (104468649): ras GTPase-activating protein 1 [K04352]
NF1 (104472084): LOW QUALITY PROTEIN: neurofibromin [K08052]
104471930: pro-epidermal growth factor-like [K04357]
104468147: proepiregulin-like [K09784]
AREG (104460286): amphiregulin [K09782]
FGF1 (104469844): fibroblast growth factor 1 [K18496]
FGF20 (104457893): fibroblast growth factor 20 [K04358]
104460730: fibroblast growth factor 10-like [K04358]
104462853: fibroblast growth factor 5-like [K04358]
FGF6 (104463634): fibroblast growth factor 6 [K04358]
FGF7 (104463775): fibroblast growth factor 7 [K04358]
104464723: fibroblast growth factor 9 [K04358]
FGF3 (104464783): fibroblast growth factor 3 [K04358]
FGF8 (104466797): fibroblast growth factor 8 [K04358]
FGF18 (104467317): fibroblast growth factor 18 [K04358]
104467493: fibroblast growth factor 4-like [K04358]
104471291: fibroblast growth factor 10-like [K04358]
FGF16 (104471889): fibroblast growth factor 16 [K04358]
104463635: fibroblast growth factor 23-like [K22428]
NGF (104462031): beta-nerve growth factor [K02582]
BDNF (104472048): brain-derived neurotrophic factor [K04355]
NTF3 (104461293): neurotrophin-3 [K04356]
INS (104472141): insulin [K04526]
IGF1 (104463631): insulin-like growth factor I [K05459]
PDGFA (104463181): platelet-derived growth factor subunit A [K04359]
PDGFB (104459924): platelet-derived growth factor subunit B [K17386]
PDGFC (104466900): platelet-derived growth factor C [K05450]
KITLG (104471146): kit ligand [K05461]
VEGFA (104467124): vascular endothelial growth factor A [K05448]
VEGFC (104468568): vascular endothelial growth factor C [K05449]
VEGFD (104470657): vascular endothelial growth factor D [K05449]
HGF (104459084): hepatocyte growth factor isoform X1 [K05460]
ANGPT1 (104466982): angiopoietin-1 [K05465]
104472391: angiopoietin-2-like [K05466]
104469878: ephrin-A5-like [K05462]
104469338: glial cell line-derived neurotrophic factor-like [K05452]
EGFR (104464895): epidermal growth factor receptor [K04361; EC 2.7.10.1]
ERBB4 (104461678): receptor tyrosine-protein kinase erbB-4 [K05085; EC 2.7.10.1]
104471371: LOW QUALITY PROTEIN: fibroblast growth factor receptor 2-like [K05093; EC 2.7.10.1]
FGFR3 (104464393): fibroblast growth factor receptor 3 [K05094; EC 2.7.10.1]
104464465: fibroblast growth factor receptor 4 [K05095; EC 2.7.10.1]
INSR (104468784): LOW QUALITY PROTEIN: insulin receptor [K04527; EC 2.7.10.1]
IGF1R (104461336): insulin-like growth factor 1 receptor [K05087; EC 2.7.10.1]
PDGFRA (104462640): platelet-derived growth factor receptor alpha [K04363; EC 2.7.10.1]
PDGFRB (104463785): LOW QUALITY PROTEIN: platelet-derived growth factor receptor beta [K05089; EC 2.7.10.1]
CSF1R (104463786): LOW QUALITY PROTEIN: macrophage colony-stimulating factor 1 receptor [K05090; EC 2.7.10.1]
KIT (104458667): mast/stem cell growth factor receptor Kit [K05091; EC 2.7.10.1]
FLT3 (104458624): receptor-type tyrosine-protein kinase FLT3 [K05092; EC 2.7.10.1]
104472166: vascular endothelial growth factor receptor kdr-like [K05096; EC 2.7.10.1]
FLT4 (104463524): LOW QUALITY PROTEIN: vascular endothelial growth factor receptor 3 [K05097; EC 2.7.10.1]
KDR (104463273): vascular endothelial growth factor receptor 2 [K05098; EC 2.7.10.1]
MET (104462723): hepatocyte growth factor receptor [K05099; EC 2.7.10.1]
TEK (104466815): LOW QUALITY PROTEIN: angiopoietin-1 receptor [K05121; EC 2.7.10.1]
RET (104469888): proto-oncogene tyrosine-protein kinase receptor Ret [K05126; EC 2.7.10.1]
GRB2 (104459760): growth factor receptor-bound protein 2 isoform X1 [K04364]
104461274: LOW QUALITY PROTEIN: son of sevenless homolog 2-like [K03099]
104467504: son of sevenless homolog 1 [K03099]
104459366: GTPase HRas-like [K02833]
KRAS (104463508): GTPase KRas isoform X1 [K07827]
NRAS (104462148): GTPase NRas [K07828]
RRAS2 (104467350): ras-related protein R-Ras2 [K07830]
MRAS (104470846): ras-related protein M-Ras [K07831]
104465903: serine/threonine-protein kinase B-raf-like [K04365; EC 2.7.11.1]
104459398: dual specificity mitogen-activated protein kinase kinase 1 [K04368; EC 2.7.12.2]
104468104: dual specificity mitogen-activated protein kinase kinase 2 [K04369; EC 2.7.12.2]
LAMTOR3 (104464060): ragulator complex protein LAMTOR3 [K04370]
MAPK1 (104459028): mitogen-activated protein kinase 1 [K04371; EC 2.7.11.24]
MKNK1 (104464183): MAP kinase-interacting serine/threonine-protein kinase 1 [K04372; EC 2.7.11.1]
104458847: ribosomal protein S6 kinase alpha-6 isoform X1 [K04373; EC 2.7.11.1]
104462711: ribosomal protein S6 kinase alpha-2 [K04373; EC 2.7.11.1]
RPS6KA3 (104467711): ribosomal protein S6 kinase alpha-3 [K04373; EC 2.7.11.1]
RPS6KA1 (104468061): LOW QUALITY PROTEIN: ribosomal protein S6 kinase alpha-1 [K04373; EC 2.7.11.1]
ATF4 (104463458): cyclic AMP-dependent transcription factor ATF-4 [K04374]
ELK4 (104467752): ETS domain-containing protein Elk-4 isoform X1 [K04376]
SRF (104459262): serum response factor [K04378]
104465736: LOW QUALITY PROTEIN: microtubule-associated protein tau-like [K04380]
STMN1 (104469186): stathmin [K04381]
104458563: cytosolic phospholipase A2 epsilon-like [K16342; EC 3.1.1.4]
104462096: LOW QUALITY PROTEIN: cytosolic phospholipase A2 epsilon-like [K16342; EC 3.1.1.4]
PLA2G4B (104466773): cytosolic phospholipase A2 beta [K16342; EC 3.1.1.4]
PLA2G4F (104471784): cytosolic phospholipase A2 zeta [K16342; EC 3.1.1.4]
104471785: cytosolic phospholipase A2 epsilon-like [K16342; EC 3.1.1.4]
104471787: cytosolic phospholipase A2 epsilon-like [K16342; EC 3.1.1.4]
104471789: cytosolic phospholipase A2 epsilon-like [K16342; EC 3.1.1.4]
104471790: cytosolic phospholipase A2 epsilon-like [K16342; EC 3.1.1.4]
104471791: cytosolic phospholipase A2 epsilon-like [K16342; EC 3.1.1.4]
PTPRR (104469256): receptor-type tyrosine-protein phosphatase R [K04458; EC 3.1.3.48]
PTPN5 (104466194): tyrosine-protein phosphatase non-receptor type 5 [K18018; EC 3.1.3.48]
PTPN7 (104458308): tyrosine-protein phosphatase non-receptor type 7 [K18019; EC 3.1.3.48]
DUSP3 (104461448): dual specificity protein phosphatase 3 [K17614; EC 3.1.3.16, 3.1.3.48]
DUSP1 (104469727): dual specificity protein phosphatase 1 [K21278; EC 3.1.3.16, 3.1.3.48]
DUSP4 (104459242): dual specificity protein phosphatase 4 [K04459; EC 3.1.3.16, 3.1.3.48]
DUSP7 (104460275): dual specificity protein phosphatase 7 [K04459; EC 3.1.3.16, 3.1.3.48]
DUSP5 (104461685): dual specificity protein phosphatase 5 [K04459; EC 3.1.3.16, 3.1.3.48]
DUSP16 (104463925): dual specificity protein phosphatase 16 [K04459; EC 3.1.3.16, 3.1.3.48]
DUSP8 (104470488): dual specificity protein phosphatase 8 [K04459; EC 3.1.3.16, 3.1.3.48]
DUSP6 (104466524): dual specificity protein phosphatase 6 [K21946; EC 3.1.3.16, 3.1.3.48]
104458606: dual specificity protein phosphatase 10-like [K20216; EC 3.1.3.16, 3.1.3.48]
PEA15 (104469083): astrocytic phosphoprotein PEA-15 [K29115]
104458276: serine/threonine-protein phosphatase 2B catalytic subunit alpha isoform [K04348; EC 3.1.3.16]
104458724: serine/threonine-protein phosphatase 2B catalytic subunit beta isoform [K04348; EC 3.1.3.16]
104468870: serine/threonine-protein phosphatase 2B catalytic subunit gamma isoform-like [K04348; EC 3.1.3.16]
PPP3R1 (104466291): calcineurin subunit B type 1 [K06268]
IL1B (104467681): LOW QUALITY PROTEIN: interleukin-1 beta [K04519]
TGFB2 (104470023): transforming growth factor beta-2 [K13376]
TGFB3 (104466902): transforming growth factor beta-3 [K13377]
104458055: interleukin-1 receptor type 1-like [K04386]
IL1RAP (104468762): LOW QUALITY PROTEIN: interleukin-1 receptor accessory protein [K04723]
TGFBR1 (104467259): TGF-beta receptor type-1 [K04674; EC 2.7.11.30]
TGFBR2 (104459907): TGF-beta receptor type-2 [K04388; EC 2.7.11.30]
104471768: TGF-beta receptor type-2-like [K04388; EC 2.7.11.30]
FASLG (104466139): tumor necrosis factor ligand superfamily member 6 [K04389]
104467542: tumor necrosis factor receptor superfamily member 6-like [K04390]
RAC1 (104467019): ras-related C3 botulinum toxin substrate 1 [K04392]
RAC2 (104468256): ras-related C3 botulinum toxin substrate 2 [K07860]
104463010: ras-related C3 botulinum toxin substrate 3 [K07861]
CDC42 (104469721): cell division control protein 42 homolog isoform X1 [K04393]
TRADD (104472257): tumor necrosis factor receptor type 1-associated DEATH domain protein [K03171]
CASP3 (104466977): caspase-3 [K02187; EC 3.4.22.56]
104465418: LOW QUALITY PROTEIN: TNF receptor-associated factor 2-like [K03173; EC 2.3.2.27]
MYD88 (104459630): myeloid differentiation primary response protein MyD88 [K04729]
104461023: LOW QUALITY PROTEIN: interleukin-1 receptor-associated kinase 4-like [K04733; EC 2.7.11.1]
TRAF6 (104457452): TNF receptor-associated factor 6 [K03175; EC 2.3.2.27]
GADD45G (104464244): growth arrest and DNA damage-inducible protein GADD45 gamma [K04402]
TAB1 (104467799): TGF-beta-activated kinase 1 and MAP3K7-binding protein 1 [K04403]
TAB2 (104461660): LOW QUALITY PROTEIN: TGF-beta-activated kinase 1 and MAP3K7-binding protein 2 [K04404]
MAP4K3 (104470702): mitogen-activated protein kinase kinase kinase kinase 3 [K04406; EC 2.7.11.1]
MAP4K4 (104465790): mitogen-activated protein kinase kinase kinase kinase 4 [K04407; EC 2.7.11.1]
104469192: mitogen-activated protein kinase kinase kinase kinase 4-like [K04407; EC 2.7.11.1]
PAK1 (104467326): serine/threonine-protein kinase PAK 1 isoform X1 [K04409; EC 2.7.11.1]
PAK2 (104469173): serine/threonine-protein kinase PAK 2 isoform X1 [K04410; EC 2.7.11.1]
STK4 (104468292): serine/threonine-protein kinase 4 [K04411]
STK3 (104469937): serine/threonine-protein kinase 3 [K04412]
MAP3K8 (104466443): mitogen-activated protein kinase kinase kinase 8 [K04415; EC 2.7.11.25]
MAP3K1 (104472227): LOW QUALITY PROTEIN: mitogen-activated protein kinase kinase kinase 1 [K04416; EC 2.7.11.25]
MAP3K2 (104467138): mitogen-activated protein kinase kinase kinase 2 [K04420; EC 2.7.11.25]
104464009: mitogen-activated protein kinase kinase kinase 3-like [K04421; EC 2.7.11.25]
MAP3K3 (104464263): mitogen-activated protein kinase kinase kinase 3 isoform X1 [K04421; EC 2.7.11.25]
MAP3K9 (104468698): LOW QUALITY PROTEIN: mitogen-activated protein kinase kinase kinase 9 [K04417; EC 2.7.11.25]
MAP3K21 (104462233): mitogen-activated protein kinase kinase kinase MLK4 [K17534; EC 2.7.11.25]
MAP3K13 (104458403): mitogen-activated protein kinase kinase kinase 13 [K04422; EC 2.7.11.25]
104465447: LOW QUALITY PROTEIN: mitogen-activated protein kinase kinase kinase MLT-like [K04424; EC 2.7.11.25]
MAP3K7 (104468054): mitogen-activated protein kinase kinase kinase 7 isoform X1 [K04427; EC 2.7.11.25]
TAOK3 (104460976): serine/threonine-protein kinase TAO3 isoform X1 [K04429; EC 2.7.11.1]
TAOK1 (104464864): serine/threonine-protein kinase TAO1 isoform X1 [K04429; EC 2.7.11.1]
MAP2K4 (104465484): dual specificity mitogen-activated protein kinase kinase 4 [K04430; EC 2.7.12.2]
MAP2K3 (104469010): dual specificity mitogen-activated protein kinase kinase 3 [K04432; EC 2.7.12.2]
104464818: dual specificity mitogen-activated protein kinase kinase 6 [K04433; EC 2.7.12.2]
MAPK8IP1 (104463958): C-Jun-amino-terminal kinase-interacting protein 1 [K04434]
CRK (104464467): adapter molecule crk [K04438]
CRKL (104468015): crk-like protein [K04438]
104461128: beta-arrestin-1-like [K04439]
MAPK9 (104463869): mitogen-activated protein kinase 9 isoform X1 [K04440; EC 2.7.11.24]
104468340: mitogen-activated protein kinase 10-like [K04440; EC 2.7.11.24]
104458907: mitogen-activated protein kinase 12-like [K04441; EC 2.7.11.24]
104463385: mitogen-activated protein kinase 13-like [K04441; EC 2.7.11.24]
MAPK14 (104463386): mitogen-activated protein kinase 14 [K04441; EC 2.7.11.24]
104472245: mitogen-activated protein kinase 11-like [K04441; EC 2.7.11.24]
MAPKAPK5 (104468818): MAP kinase-activated protein kinase 5 isoform X1 [K04442; EC 2.7.11.1]
MAPKAPK2 (104464214): MAP kinase-activated protein kinase 2 [K04443; EC 2.7.11.1]
MAPKAPK3 (104464756): MAP kinase-activated protein kinase 3 [K04444; EC 2.7.11.1]
RPS6KA5 (104469276): ribosomal protein S6 kinase alpha-5 [K04445; EC 2.7.11.1]
NFATC1 (104468942): nuclear factor of activated T-cells, cytoplasmic 1 [K04446]
NFATC3 (104463504): nuclear factor of activated T-cells, cytoplasmic 3 [K17333]
JUN (104462033): transcription factor AP-1 [K04448]
ATF2 (104459355): cyclic AMP-dependent transcription factor ATF-2 isoform X1 [K04450]
MEF2C (104459746): myocyte-specific enhancer factor 2C [K04454]
AKT1 (104458661): RAC-alpha serine/threonine-protein kinase [K04456; EC 2.7.11.1]
AKT3 (104465343): RAC-gamma serine/threonine-protein kinase [K04456; EC 2.7.11.1]
104470295: RAC-beta serine/threonine-protein kinase-like [K04456; EC 2.7.11.1]
PPM1A (104467079): protein phosphatase 1A [K04457; EC 3.1.3.16]
PPM1B (104463687): protein phosphatase 1B isoform X1 [K04461; EC 3.1.3.16]
HSPA8 (104470036): heat shock cognate 71 kDa protein isoform X1 [K03283]
MECOM (104467130): MDS1 and EVI1 complex locus protein EVI1 isoform X1 [K04462; EC 2.1.1.367]
MAP3K14 (104468872): mitogen-activated protein kinase kinase kinase 14 [K04466; EC 2.7.11.25]
CHUK (104457773): inhibitor of nuclear factor kappa-B kinase subunit alpha [K04467; EC 2.7.11.10]
IKBKB (104458456): inhibitor of nuclear factor kappa-B kinase subunit beta [K07209; EC 2.7.11.10]
NLK (104458988): serine/threonine-protein kinase NLK [K04468; EC 2.7.11.24]
104469630: nuclear factor NF-kappa-B p105 subunit-like [K02580]
104470440: nuclear factor NF-kappa-B p105 subunit [K02580]

Compounds on the reference map, across all species:
Calcium cation; Diacylglycerol; Lipopolysaccharide; 3',5'-Cyclic AMP; D-myo-Inositol 1,4,5-trisphosphate

Diseases:
Short-rib thoracic dysplasia (H02157)

Related pathways:
Phosphatidylinositol signaling system; Cell cycle; p53 signaling pathway; Apoptosis; Wnt signaling pathway
